Organism: Candidatus Pseudothioglobus singularis PS1. Proteins placed by automatic annotation (unreviewed entries).

Member: cysteine desulfurase (EC 2.8.1.7). Genes: iscS (W908_04970, A0A0M4L482)
  (sulfur carrier)-H + L-cysteine = (sulfur carrier)-SH + L-alanine [RHEA:43892]

Pathway: iron-sulfur cluster biosynthesis (cofactor biosynthesis) in Candidatus Pseudothioglobus singularis PS1.
